# ZNF106
Organism: Homo sapiens
Evidence: text mining, prediction, high-throughput screens or automatic expansion of pathway diagrams; not curated as such by hand
Identifier: Q9H2Y7
Protein name: Zinc finger protein 106

Text-mined or predicted regulation:
AKT2 (RAC-beta serine/threonine-protein kinase) acts on ZNF106 [NetworKIN; PMID 17570479]
CSNK1D (Casein kinase I isoform delta) acts on ZNF106 [NetworKIN; PMID 17570479]
RPS6KA3 (Ribosomal protein S6 kinase alpha-3) acts on ZNF106 [NetworKIN; PMID 17570479]
Transcription factors without a cited paper, each regulates transcription of ZNF106: CEBPA, CTCF, ESR1, ETS1, GATA2 [PAZAR, DoRothEA confidence D]; KMT2B [ReMap, DoRothEA confidence D]; MITF [ARACNe-GTEx, PAZAR, DoRothEA confidence D]
Phosphorylation at Ser861 by AKT2 [KEA; PMID 17570479]; RPS6KA3 [KEA; PMID 17570479]
Phosphorylation at Ser878 by CSNK1D [KEA; PMID 17570479]